MapMan bin: Photosynthesis > photophosphorylation > ATP synthase complex > assembly
Species: Zea mays
Database: MapMan bin assignment (PLAZA 5.0)
Identifier: 1.1.9.3
Parent bin: Photosynthesis > photophosphorylation > ATP synthase complex
Child terms with annotated genes: Photosynthesis > photophosphorylation > ATP synthase complex > assembly > assembly factor (CGL160) (1); Photosynthesis > photophosphorylation > ATP synthase complex > assembly > assembly factor (BFA1) (2); Photosynthesis > photophosphorylation > ATP synthase complex > assembly > assembly factor (BFA3) (1)

Photosynthesis > photophosphorylation > ATP synthase complex > assembly > assembly factor (CGL160) (1):
LOC100384340

Photosynthesis > photophosphorylation > ATP synthase complex > assembly > assembly factor (BFA1) (2):
LOC100501372, LOC100276396

Photosynthesis > photophosphorylation > ATP synthase complex > assembly > assembly factor (BFA3) (1):
LOC100194108
